Pathway: Biofilm formation - Pseudomonas aeruginosa - Pseudomonas bijieensis
KEGG pathway pbz02025
Organism: Pseudomonas bijieensis (Prokaryotes > Bacteria > other Gammaproteobacteria > Pseudomonas)
The steps and any description are KEGG's general ones. This genome's genes are matched to them by orthology.
Class: Cellular Processes > Cellular community - prokaryotes

Interactions and regulation (reference wiring, genes placed by orthology)
* The complex of GN234_20245 [chpC] + GN234_20230 [pilI] + GN234_20235 [pilJ] + GN234_20240 [chpA] activates GN234_20225 [pilH] and GN234_20220 [pilG] by phosphorylation.
* crp/GN234_17220 [crp] represses expression of GN234_10365 [flrA].
* GN234_09565 [sagS] activates GN234_10310 [hptB] by phosphorylation.
* GN234_10310 [hptB] activates GN234_10315 [hsbR] by phosphorylation.
* GN234_10315 [hsbR] inhibits GN234_10320 [hsbA] by phosphorylation.
* GN234_10320 [hsbA] inhibits flgM.
* flgM inhibits GN234_10240 [fliA].
* GN234_26465 [two-component system, sensor histidine kinase] activates GN234_10310 [hptB] by phosphorylation.
* GN234_02025 [two-component system, sensor histidine kinase] activates GN234_10310 [hptB] by phosphorylation.
* GN234_13360 [ladS]/GN234_22200 [ladS] activates GN234_25700 [barA].
* GN234_25700 [barA] activates uvrY by phosphorylation.
* csrA represses expression of tagF group (tagF, tssM, tssK, tagH, tssA, tssB, tssC, tssG, tssH, GN234_18930 [ppkA], GN234_18765 [stp1], GN234_18925 [stp1], GN234_05710 [impL], GN234_05740 [hcp], GN234_18875 [hcp], GN234_28265 [hcp]).
* The complex of GN234_12855 [wspA] + GN234_12850 [wspB]/GN234_12840 [wspD] + GN234_12835 [wspE] activates GN234_12830 [wspF] by phosphorylation.
* GN234_12830 [wspF] inhibits GN234_12855 [wspA].
* GN234_14890 [retS] inhibits GN234_25700 [barA].
* 3',5'-Cyclic diGMP activates GN234_24005 [alg44].
* 3',5'-Cyclic diGMP inhibits GN234_10365 [flrA].
* 3',5'-Cyclic diGMP is linked to GN234_15410 [fimW] (relation type not given).

Genes
* GN234_20235: chemotaxis protein [K02660]
* GN234_20230: chemotaxis protein CheW [K02659]
* GN234_20240: response regulator [K06596]
* GN234_20245: chemotaxis protein CheW [K06598]
* GN234_20225: response regulator [K02658]
* GN234_20220: response regulator [K02657]
* GN234_03350: phosphodiesterase [K03651; EC 3.1.4.53]
* cpdA (GN234_15465): 3',5'-cyclic-AMP phosphodiesterase [K03651; EC 3.1.4.53]
* GN234_17220: Crp/Fnr family transcriptional regulator [K10914]
* crp (GN234_21195): cAMP-activated global transcriptional regulator CRP [K10914]
* GN234_10365: sigma-54-dependent Fis family transcriptional regulator [K10941]
* GN234_00305: anthranilate synthase component I family protein [K01657; EC 4.1.3.27]
* GN234_21165: anthranilate synthase component I [K01657; EC 4.1.3.27]
* GN234_00300: aminodeoxychorismate/anthranilate synthase component II [K01658; EC 4.1.3.27]
* GN234_21175: aminodeoxychorismate/anthranilate synthase component II [K01658; EC 4.1.3.27]
* GN234_25700: response regulator [K07678; EC 2.7.13.3]
* GN234_13360: response regulator [K20971]
* GN234_22200: response regulator [K20971]
* GN234_14890: response regulator [K20972]
* uvrY (GN234_07170): UvrY/SirA/GacA family response regulator transcription factor [K07689]
* csrA (GN234_10100): carbon storage regulator CsrA [K03563]
* csrA (GN234_25425): carbon storage regulator CsrA [K03563]
* csrA (GN234_28390): carbon storage regulator CsrA [K03563]
* GN234_09565: response regulator [K20973; EC 2.7.13.3]
* GN234_26465: response regulator [K20974; EC 2.7.13.3]
* GN234_02025: PAS domain-containing protein [K20975; EC 2.7.13.3]
* GN234_10310: Hpt domain-containing protein [K20976]
* GN234_10315: SpoIIE family protein phosphatase [K20977]
* GN234_10320: STAS domain-containing protein [K20978]
* flgM (GN234_25550): flagellar biosynthesis anti-sigma factor FlgM [K02398]
* GN234_10240: RNA polymerase sigma factor FliA [K02405]
* GN234_18930: protein kinase [K11912; EC 2.7.11.1]
* GN234_18765: serine/threonine-protein phosphatase [K11915; EC 3.1.3.16]
* GN234_18925: serine/threonine-protein phosphatase [K11915; EC 3.1.3.16]
* tagF (GN234_18920): type VI secretion system-associated protein TagF [K11890]
* GN234_05710: type VI secretion system protein ImpL [K11891]
* tssM (GN234_18760): type VI secretion system membrane subunit TssM [K11891]
* tssM (GN234_18915): type VI secretion system membrane subunit TssM [K11891]
* tssK (GN234_05720): type VI secretion system baseplate subunit TssK [K11893]
* tssK (GN234_18750): type VI secretion system baseplate subunit TssK [K11893]
* tssK (GN234_18905): type VI secretion system baseplate subunit TssK [K11893]
* tagH (GN234_18895): type VI secretion system-associated FHA domain protein TagH [K11913]
* tssA (GN234_05705): type VI secretion system protein TssA [K11902]
* tssA (GN234_18890): type VI secretion system protein TssA [K11902]
* tssB (GN234_05730): type VI secretion system contractile sheath small subunit [K11901]
* tssB (GN234_18700): type VI secretion system contractile sheath small subunit [K11901]
* tssB (GN234_18885): type VI secretion system contractile sheath small subunit [K11901]
* tssC (GN234_05735): type VI secretion system contractile sheath large subunit [K11900]
* tssC (GN234_18705): type VI secretion system contractile sheath large subunit [K11900]
* tssC (GN234_18880): type VI secretion system contractile sheath large subunit [K11900]
* GN234_05740: type VI secretion system tube protein Hcp [K11903]
* GN234_18875: type VI secretion system tube protein Hcp [K11903]
* GN234_28265: Hcp family type VI secretion system effector [K11903]
* tssG (GN234_05755): type VI secretion system baseplate subunit TssG [K11895]
* tssG (GN234_18720): type VI secretion system baseplate subunit TssG [K11895]
* tssG (GN234_18850): type VI secretion system baseplate subunit TssG [K11895]
* tssH (GN234_05760): type VI secretion system ATPase TssH [K11907]
* tssH (GN234_18725): type VI secretion system ATPase TssH [K11907]
* tssH (GN234_18845): type VI secretion system ATPase TssH [K11907]
* GN234_12855: methyl-accepting chemotaxis protein [K13487]
* GN234_12835: hybrid sensor histidine kinase/response regulator [K13490]
* GN234_12850: purine-binding chemotaxis protein CheW [K13488]
* GN234_12840: chemotaxis protein CheW [K13489]
* GN234_12830: chemotaxis response regulator protein-glutamate methylesterase [K13491; EC 3.1.1.61]
* GN234_14565: diguanylate cyclase [K21021; EC 2.7.7.65]
* GN234_06270: EAL domain-containing protein [K21023; EC 2.7.7.65]
* GN234_11625: EAL domain-containing protein [K21024; EC 3.1.4.52]
* GN234_24005: HlyD family efflux transporter periplasmic adaptor subunit [K19291; EC 2.4.1.33]
* GN234_15410: molecular chaperone [K23127]
